Pathway: Histidine metabolism - Auritidibacter sp. NML130574
KEGG pathway aul00340
Organism: Auritidibacter sp. NML130574 (Prokaryotes > Bacteria > Actinomycetota > Auritidibacter)
The steps and any description are KEGG's general ones. This genome's genes are matched to them by orthology.
Only part of this genome's gene assignments is listed here.
Class: Metabolism > Amino acid metabolism

Histidine biosynthesis, PRPP => histidine (module M00026, complete in this genome)
Step 1: 5-Phospho-alpha-D-ribose 1-diphosphate <=> 1-(5-Phospho-D-ribosyl)-ATP. 1-(5-Phospho-D-ribosyl)-ATP + Diphosphate <=> ATP + 5-Phospho-alpha-D-ribose 1-diphosphate (R01071, EC 2.4.2.17). Catalysed by ATP phosphoribosyltransferase: DCC27_003115.
Step 2: 1-(5-Phospho-D-ribosyl)-ATP => Phosphoribosyl-AMP. 1-(5-Phospho-D-ribosyl)-ATP + H2O <=> Phosphoribosyl-AMP + Diphosphate (R04035, EC 3.6.1.31). Catalysed by phosphoribosyl-ATP pyrophosphohydrolase: DCC27_003110.
Step 3: Phosphoribosyl-AMP => 5-(5-Phospho-D-ribosylaminoformimino)-1-(5-phosphoribosyl)-imidazole-4-carboxamide. Phosphoribosyl-AMP + H2O <=> 5-(5-Phospho-D-ribosylaminoformimino)-1-(5-phosphoribosyl)-imidazole-4-carboxamide (R04037, EC 3.5.4.19). Catalysed by phosphoribosyl-AMP cyclohydrolase: DCC27_003130.
Step 4: 5-(5-Phospho-D-ribosylaminoformimino)-1-(5-phosphoribosyl)-imidazole-4-carboxamide <=> N-(5'-Phospho-D-1'-ribulosylformimino)-5-amino-1-(5''-phospho-D-ribosyl)-4-imidazolecarboxamide (R04640, EC 5.3.1.16). Catalysed by phosphoribosyl isomerase A: priA (DCC27_005100).
Step 5: N-(5'-Phospho-D-1'-ribulosylformimino)-5-amino-1-(5''-phospho-D-ribosyl)-4-imidazolecarboxamide => D-erythro-1-(Imidazol-4-yl)glycerol 3-phosphate. N-(5'-Phospho-D-1'-ribulosylformimino)-5-amino-1-(5''-phospho-D-ribosyl)-4-imidazolecarboxamide + L-Glutamine <=> D-erythro-1-(Imidazol-4-yl)glycerol 3-phosphate + 1-(5'-Phosphoribosyl)-5-amino-4-imidazolecarboxamide + L-Glutamate (R04558, EC 4.3.2.10). Catalysed by imidazole glycerol-phosphate synthase subunit HisF: hisF (DCC27_003120); imidazole glycerol-phosphate synthase subunit HisH: hisH (DCC27_005105).
Step 6: D-erythro-1-(Imidazol-4-yl)glycerol 3-phosphate => 3-(Imidazol-4-yl)-2-oxopropyl phosphate. D-erythro-1-(Imidazol-4-yl)glycerol 3-phosphate <=> 3-(Imidazol-4-yl)-2-oxopropyl phosphate + H2O (R03457, EC 4.2.1.19). Catalysed by imidazoleglycerol-phosphate dehydratase: hisB (DCC27_005110).
Step 7: 3-(Imidazol-4-yl)-2-oxopropyl phosphate <=> L-Histidinol phosphate. L-Histidinol phosphate + 2-Oxoglutarate <=> 3-(Imidazol-4-yl)-2-oxopropyl phosphate + L-Glutamate (R03243, EC 2.6.1.9). Catalysed by histidinol-phosphate aminotransferase: DCC27_005115, DCC27_010975.
Step 8: L-Histidinol phosphate => L-Histidinol. L-Histidinol phosphate + H2O <=> L-Histidinol + Orthophosphate (R03013, EC 3.1.3.15). Catalysed by histidinol-phosphatase: hisN (DCC27_001505).
Step 9: L-Histidinol => L-Histidinal. L-Histidinol + NAD+ <=> L-Histidinal + NADH + H+ (R03012, EC 1.1.1.23). Catalysed by histidinol dehydrogenase: hisD (DCC27_011400).
Step 10: L-Histidinal => L-Histidine. L-Histidinal + H2O + NAD+ <=> L-Histidine + NADH + H+ (R01163, EC 1.1.1.23). Catalysed by histidinol dehydrogenase: hisD.

Histidine degradation, histidine => N-formiminoglutamate => glutamate (module M00045, partly present)
Step 1: L-Histidine => Urocanate. Reaction R01168.
Step 2: Urocanate => 4-Imidazolone-5-propanoate. 4-Imidazolone-5-propanoate <=> Urocanate + H2O (R02914, EC 4.2.1.49). Catalysed by urocanate hydratase: DCC27_005060.
Step 3: 4-Imidazolone-5-propanoate => N-Formimino-L-glutamate. 4-Imidazolone-5-propanoate + H2O <=> N-Formimino-L-glutamate (R02288, EC 3.5.2.7). Catalysed by imidazolonepropionase: DCC27_005055.
Step 4: N-Formimino-L-glutamate => N-Formyl-L-glutamate. Reaction R02286.
Step 5: N-Formyl-L-glutamate => L-Glutamate. Reaction R00525.
- Alternative to steps 4-5: N-Formimino-L-glutamate => L-Glutamate. N-Formimino-L-glutamate + H2O <=> L-Glutamate + Formamide (R02285, EC 3.5.3.8). Catalysed by formiminoglutamase: hutG (DCC27_005050).

Further reactions
- Imidazole-4-acetaldehyde => Imidazole-4-acetate. Imidazole-4-acetaldehyde + NAD+ + H2O <=> Imidazole-4-acetate + NADH + H+ (R04065, EC 1.2.1.3). Catalysed by aldehyde dehydrogenase (NAD+): DCC27_008820.

Modules complete in this genome
- Histidine biosynthesis, PRPP => histidine (M00026)
